PTPRC: predicted functional interactions
Reactome functional interaction network. Organism: Homo sapiens.

- PTPRC has a predicted functional interaction (classifier score) with BTK (0.90), C3AR1 (0.90), CBL (0.91), CCR1 (0.90), CCR2 (0.90), CCR4 (0.94), CCR5 (0.92), CD2 (0.94), CD226 (0.92), CD244 (0.90), CD27 (0.89), CD33 (0.89), CD37 (0.90), CD44 (0.93), CD48 (0.92), CD53 (0.90), CD6 (0.95), CD80 (0.94), CD84 (0.91), CD86 (0.91), CD8A (0.96), CEACAM21 (0.89), CLEC4A (0.93), CORO1A (0.93), CSF1R (0.93), CSF2RB (0.90), CST7 (0.89), CTLA4 (0.92), CXCL9 (0.90), CXCR6 (0.92), CYBB (0.94), DOCK2 (0.88), DOK2 (0.90), EOMES (0.91), EVI2B (0.95), FCRL3 (0.89), FERMT3 (0.90), FGR (0.91), FPR3 (0.91), FYB1 (0.90), GAB1 (0.88), GPR171 (0.93), GPR174 (0.91), GPR18 (0.88), GPR65 (0.91), GRAP2 (0.94), HAVCR2 (0.90), IGSF6 (0.91), IL12RB1 (0.95), IL2RG (0.89), INSR (0.93), IRF8 (0.90), ITGA4 (0.90), ITGAL (0.95), ITK (0.92), KLHL6 (0.94), LCP2 (0.96), LILRB1 (0.93), LILRB2 (0.90), LILRB4 (0.90), LY9 (0.94), MAP4K1 (0.91), MAPK1 (0.92), MAPK14 (0.92), MAPK3 (0.92), MNDA (0.89), MS4A6A (0.91), NCKAP1L (0.90), NLRP3 (0.88), NTRK1 (0.89), P2RY10 (0.94), PIK3CG (0.93), PLEK (0.91), PTPN22 (0.90), PTPN7 (0.89), PTPRA (0.92), PTPRE (0.90), PTPRG (0.90), PTPRS (0.91), RHOH (0.90), SASH3 (0.91), SCIMP (0.90), SIRPG (0.92), SIT1 (0.92), SKAP1 (0.92), SLA (0.92), SLA2 (0.96), SLAMF1 (0.96), SLAMF6 (0.95), SPN (0.94), STAT4 (0.91), TAGAP (0.94), TESPA1 (0.91), TFEC (0.89), THEMIS (0.90), TLR8 (0.90), TNFSF8 (0.90), TRAT1 (0.93), TRBC2 (0.88), TRBV10-3 (0.90), TRBV11-2 (0.90), TRBV18 (0.92), TRBV19 (0.94), TRBV2 (0.92), TRBV20-1 (0.95), TRBV28 (0.93), TRBV29-1 (0.94), TRBV3-1 (0.92), TRBV4-1 (0.90), TRBV4-2 (0.92), TRBV5-1 (0.94), TRBV5-6 (0.89), TRBV6-1 (0.90), TRBV9 (0.90), WAS (0.92), ZAP70 (0.94).